A KEGG organism pathway
Organism: Pandoraea vervacti (Prokaryotes > Bacteria > Betaproteobacteria > Pandoraea)
The steps and any description are KEGG's general ones. This genome's genes are matched to them by orthology.

Reaction sequence 1 (genes listed for only part of it)
1) L-Aspartate => 4-Phospho-L-aspartate. ATP + L-Aspartate <=> ADP + 4-Phospho-L-aspartate (R00480, EC 2.7.2.4). Catalysed by aspartate kinase: UC34_09595.
2) 4-Phospho-L-aspartate => L-Aspartate 4-semialdehyde. L-Aspartate 4-semialdehyde + Orthophosphate + NADP+ <=> 4-Phospho-L-aspartate + NADPH + H+ (R02291, EC 1.2.1.11). Catalysed by aspartate-semialdehyde dehydrogenase: UC34_09400.
3) L-Aspartate 4-semialdehyde <=> L-Homoserine. L-Homoserine + NAD+ <=> L-Aspartate 4-semialdehyde + NADH + H+ (R01773, EC 1.1.1.3). Catalysed by homoserine dehydrogenase: UC34_10825. Alternatively: L-Homoserine + NADP+ <=> L-Aspartate 4-semialdehyde + NADPH + H+ (R01775, EC 1.1.1.3). Catalysed by homoserine dehydrogenase: UC34_10825.
4) L-Homoserine <=> O-Succinyl-L-homoserine. Succinyl-CoA + L-Homoserine <=> CoA + O-Succinyl-L-homoserine (R01777, EC 2.3.1.46). Catalysed by homoserine O-acetyltransferase/O-succinyltransferase: UC34_01455.
5) O-Succinyl-L-homoserine => L-Cystathionine. Reaction R03260. No gene is listed for this step.
6) From the product of step 3: L-Homoserine => O-Phospho-L-homoserine. Reaction R01771. No gene is listed for this step.
7) O-Phospho-L-homoserine => L-Cystathionine. Reaction R13363. No gene is listed for this step.
8) L-Cystathionine => L-Homocysteine. L-Cystathionine + H2O <=> L-Homocysteine + Ammonia + Pyruvate (R01286, EC 4.4.1.13). Catalysed by cysteine-S-conjugate beta-lyase: UC34_00365, UC34_14300.
9) L-Homocysteine => L-Methionine. 5-Methyltetrahydrofolate + L-Homocysteine <=> Tetrahydrofolate + L-Methionine (R00946, EC 2.1.1.13). Catalysed by 5-methyltetrahydrofolate--homocysteine methyltransferase: UC34_02305. Alternatively: 5-Methyltetrahydropteroyltri-L-glutamate + L-Homocysteine <=> Tetrahydropteroyltri-L-glutamate + L-Methionine (R04405, EC 2.1.1.14). Catalysed by 5-methyltetrahydropteroyltriglutamate--homocysteine methyltransferase: UC34_11975, UC34_16930.

Reaction sequence 2 (genes listed for only part of it)
1) L-Methionine => S-Adenosyl-L-methionine. Orthophosphate + Diphosphate + S-Adenosyl-L-methionine <=> ATP + L-Methionine + H2O (R00177, EC 2.5.1.6). Catalysed by S-adenosylmethionine synthetase: UC34_01240.
2) S-Adenosyl-L-methionine => S-Adenosyl-L-homocysteine. Reaction R04858. No gene is listed for this step.
3) S-Adenosyl-L-homocysteine => L-Homocysteine. S-Adenosyl-L-homocysteine + H2O <=> Adenosine + L-Homocysteine (R00192, EC 3.13.2.1). Catalysed by adenosylhomocysteinase: UC34_01495.
4) L-Serine + L-Homocysteine => L-Cystathionine. Reaction R01290. No gene is listed for this step.

Further reactions
S-Adenosylmethioninamine => 5'-Methylthioadenosine. S-Adenosylmethioninamine + Putrescine <=> 5'-Methylthioadenosine + Spermidine (R01920, EC 2.5.1.16). Catalysed by spermidine synthase: UC34_21365.
5'-Methylthioadenosine => 5-Methylthio-D-ribose. 5'-Methylthioadenosine + H2O <=> Adenine + 5-Methylthio-D-ribose (R01401, EC 3.2.2.9). Catalysed by adenosylhomocysteine nucleosidase: UC34_04605.
5'-Methylthioadenosine => S-Methyl-5-thio-D-ribose 1-phosphate. 5'-Methylthioadenosine + Orthophosphate <=> Adenine + S-Methyl-5-thio-D-ribose 1-phosphate (R01402, EC 2.4.2.28). Catalysed by purine-nucleoside/S-methyl-5'-thioadenosine phosphorylase / adenosine deaminase: UC34_14345.
4-Methylthio-2-oxobutanoic acid => L-Methionine. 4-Methylthio-2-oxobutanoic acid + L-Glutamate <=> L-Methionine + 2-Oxoglutarate (R07396, EC 2.6.1.57). Catalysed by aromatic-amino-acid transaminase: UC34_03805, UC34_08840, UC34_23060.
S-Adenosyl-L-homocysteine => S-Ribosyl-L-homocysteine. S-Adenosyl-L-homocysteine + H2O <=> S-Ribosyl-L-homocysteine + Adenine (R00194, EC 3.2.2.9). Catalysed by adenosylhomocysteine nucleosidase: UC34_04605.
L-Serine <=> O-Acetyl-L-serine. L-Serine + Acetyl-CoA <=> O-Acetyl-L-serine + CoA (R00586, EC 2.3.1.30). Catalysed by serine O-acetyltransferase: UC34_09540, UC34_12705.
Methanethiol => L-Methionine. O-Acetyl-L-homoserine + Methanethiol <=> L-Methionine + Acetate (R00651, EC 2.5.1.49). Catalysed by O-acetylhomoserine (thiol)-lyase: UC34_00455, UC34_14975.
S-Adenosyl-L-methionine => N-Acyl-L-homoserine lactone + 5'-Methylthioadenosine. Acyl-[acyl-carrier protein] + S-Adenosyl-L-methionine <=> Acyl-carrier protein + 5'-Methylthioadenosine + N-Acyl-L-homoserine lactone (R08940, EC 2.3.1.184). Catalysed by acyl homoserine lactone synthase: UC34_17560.
L-Homoserine => O-Acetyl-L-homoserine. Acetyl-CoA + L-Homoserine <=> CoA + O-Acetyl-L-homoserine (R01776, EC 2.3.1.31). Catalysed by homoserine O-acetyltransferase/O-succinyltransferase: UC34_01455.
O-Acetyl-L-homoserine => L-Homocysteine. O-Acetyl-L-homoserine + Hydrogen sulfide <=> L-Homocysteine + Acetate (R01287, EC 2.5.1.49). Catalysed by O-acetylhomoserine (thiol)-lyase: UC34_00455, UC34_14975.
O-Acetyl-L-homoserine => L-Homocysteine. O-Acetyl-L-homoserine + Thiosulfate + Thioredoxin + H+ <=> L-Homocysteine + Sulfite + Thioredoxin disulfide + Acetate (R02026). Catalysed by O-acetylhomoserine (thiol)-lyase: UC34_00455, UC34_14975.
2-Oxobutanoate <=> (S)-2-Aminobutanoate. (S)-2-Aminobutanoate + 2-Oxoglutarate <=> 2-Oxobutanoate + L-Glutamate (R10991, EC 2.6.1.42). Catalysed by branched-chain amino acid aminotransferase: UC34_03345.
(S)-2-Aminobutanoate => gamma-L-Glutamyl-L-2-aminobutyrate. ATP + L-Glutamate + (S)-2-Aminobutanoate <=> ADP + Orthophosphate + gamma-L-Glutamyl-L-2-aminobutyrate (R10993, EC 6.3.2.2). Catalysed by glutamate---cysteine ligase: UC34_02575, UC34_14575.
O-Succinyl-L-homoserine => L-Homocysteine. O-Succinyl-L-homoserine + Hydrogen sulfide <=> L-Homocysteine + Succinate (R01288, EC 2.5.1.-). Catalysed by O-succinylhomoserine sulfhydrylase: UC34_09470.
L-Cysteine <=> Pyruvate. L-Cysteine + H2O <=> Hydrogen sulfide + Pyruvate + Ammonia (R00782, EC 4.4.1.13). Catalysed by cysteine-S-conjugate beta-lyase: UC34_00365, UC34_14300.
3-Sulfino-L-alanine <=> L-Alanine + Sulfur dioxide (R00863, EC 4.1.1.12). Catalysed by aspartate 4-decarboxylase: UC34_07725.
Mercaptopyruvate => 3-Mercaptolactate. 3-Mercaptolactate + NAD+ <=> Mercaptopyruvate + NADH + H+ (R03104, EC 1.1.1.27). Catalysed by L-lactate dehydrogenase: UC34_11575.
Mercaptopyruvate => Pyruvate. Mercaptopyruvate + Thioredoxin <=> Hydrogen sulfide + Pyruvate + Thioredoxin disulfide (R03105, EC 2.8.1.2). Catalysed by thiosulfate/3-mercaptopyruvate sulfurtransferase: UC34_16005, UC34_16365.
L-Cysteine <=> D-Cysteine (R00903, EC 5.1.1.10). Catalysed by amino-acid racemase: UC34_15390.
L-Cystine => Thiocysteine. L-Cystine + H2O <=> Pyruvate + Ammonia + Thiocysteine (R02408, EC 4.4.1.13). Catalysed by cysteine-S-conjugate beta-lyase: UC34_00365, UC34_14300.
L-Serine => Dehydroalanine. L-Serine <=> Dehydroalanine + H2O (R00590, EC 4.3.1.17). Catalysed by L-serine dehydratase: UC34_23755.
O-Phospho-L-serine <=> 3-Phosphonooxypyruvate. O-Phospho-L-serine + 2-Oxoglutarate <=> 3-Phosphonooxypyruvate + L-Glutamate (R04173, EC 2.6.1.52). Catalysed by phosphoserine aminotransferase: UC34_06320.
3-Phosphonooxypyruvate <=> 3-Phospho-D-glycerate. 3-Phospho-D-glycerate + NAD+ <=> 3-Phosphonooxypyruvate + NADH + H+ (R01513, EC 1.1.1.95). Catalysed by D-3-phosphoglycerate dehydrogenase / 2-oxoglutarate reductase: UC34_00795.
O-Acetyl-L-serine => S-Sulfo-L-cysteine. O-Acetyl-L-serine + Thiosulfate <=> S-Sulfo-L-cysteine + Acetate (R03132, EC 2.5.1.144). Catalysed by S-sulfo-L-cysteine synthase (O-acetyl-L-serine-dependent): UC34_06390.
(2R)-3-Sulfolactate <=> 3-Sulfopyruvate. (2R)-3-Sulfolactate + NAD+ <=> 3-Sulfopyruvate + NADH + H+ (R07136, EC 1.1.1.37). Catalysed by malate dehydrogenase: UC34_09340.

This pathway is Cysteine and methionine metabolism - Pandoraea vervacti.
KEGG pathway pve00270
Class: Metabolism > Amino acid metabolism

Cysteine and methionine are sulfur-containing amino acids. Cysteine is synthesized from serine through different pathways in different organism groups. In bacteria and plants, cysteine is converted from serine (via acetylserine) by transfer of hydrogen sulfide. In animals, methionine-derived homocysteine is used as sulfur source and its condensation product with serine (cystathionine) is converted to cysteine. Cysteine is metabolized to pyruvate in multiple routes. Methionine is an essential amino acid, which animals cannot synthesize. In bacteria and plants, methionine is synthesized from aspartate. S-Adenosylmethionine (SAM), synthesized from methionine and ATP, is a methyl group donor in many important transfer reactions including DNA methylation for regulation of gene expression. SAM may also be used to regenerate methionine in the methionine salvage pathway.
